Organism: Citrus clementina
Source: MapMan bin assignment (PLAZA 5.0)

Genes assigned to this bin (1):
- LOC18046971 (FKBP12-interacting protein of 37 kDa)

MapMan bin: RNA processing > RNA modification > mRNA methylation > adenosine N6-methylation > adenosine N6-methyltransferase complex > regulatory component FIP37
Identifier: 16.5.8.1.1.3
Parent bin: RNA processing > RNA modification > mRNA methylation > adenosine N6-methylation > adenosine N6-methyltransferase complex
